Prephenate biosynthesis in Aliidiomarina sanyensis

Class: Metabolic intermediate biosynthesis. Proteins placed by automatic annotation (unreviewed entries).

Sub-pathway: prephenate from chorismate
Step 1 of 1: chorismate mutase (EC 5.4.99.5); prephenate dehydratase (EC 4.2.1.51). Genes: CWE11_05495 (A0A432WK63)
  chorismate = prephenate [RHEA:13897]
  prephenate + H(+) = 3-phenylpyruvate + CO2 + H2O [RHEA:21648]

Not placed at a step:
Other members. Genes: tyrA (CWE11_04425, A0A432WNI7)
